# Carbon fixation pathways in prokaryotes - Undibacterium sp. KW1
KEGG pathway und00720
Organism: Undibacterium sp. KW1 (Prokaryotes > Bacteria > Betaproteobacteria > Undibacterium)
Genes are placed on KEGG's reference pathway by orthology. The organism may not use every step.
Only part of this genome's gene assignments is listed here.
Class: Metabolism > Energy metabolism

Phosphate acetyltransferase-acetate kinase pathway, acetyl-CoA => acetate (module M00579, complete in this genome):
(1) Acetyl-CoA <=> Acetyl phosphate. Acetyl-CoA + Orthophosphate <=> CoA + Acetyl phosphate (R00230, EC 2.3.1.8). Catalysed by phosphate acetyltransferase: UNDKW_3268.
(2) Acetyl phosphate <=> Acetate. ATP + Acetate <=> ADP + Acetyl phosphate (R00315, EC 2.7.2.1). Catalysed by acetate kinase: ackA (UNDKW_3267).

Reductive citrate cycle (Arnon-Buchanan cycle) (module M00173, partly present):
(1) Acetyl-CoA => Pyruvate. Reaction R01196 or R10866.
(2) Pyruvate => Phosphoenolpyruvate. ATP + Pyruvate + H2O <=> AMP + Phosphoenolpyruvate + Orthophosphate (R00199, EC 2.7.9.2). Catalysed by pyruvate, water dikinase: ppsA (UNDKW_2470).
(3) Phosphoenolpyruvate => Oxaloacetate. Orthophosphate + Oxaloacetate <=> H2O + Phosphoenolpyruvate + CO2 (R00345, EC 4.1.1.31). Catalysed by phosphoenolpyruvate carboxylase: ppc (UNDKW_3237).
(4) Oxaloacetate => (S)-Malate. (S)-Malate + NAD+ <=> Oxaloacetate + NADH + H+ (R00342, EC 1.1.1.37). Catalysed by malate dehydrogenase: mdH (UNDKW_2728).
(5) (S)-Malate <=> Fumarate. (S)-Malate <=> Fumarate + H2O (R01082, EC 4.2.1.2). Catalysed by fumarate hydratase, class I: UNDKW_2355; fumarate hydratase, class II: fumC (UNDKW_4423).
(6) Fumarate <=> Succinate. Quinone + Succinate <=> Hydroquinone + Fumarate (R02164, EC 1.3.5.1). Catalysed by succinate dehydrogenase flavoprotein subunit: sdhA (UNDKW_2724); succinate dehydrogenase iron-sulfur subunit: sdhB (UNDKW_2723); succinate dehydrogenase cytochrome b subunit: sdhC (UNDKW_2726); succinate dehydrogenase membrane anchor subunit: sdhD (UNDKW_2725).
(7) Succinate => Succinyl-CoA. ATP + Succinate + CoA <=> ADP + Orthophosphate + Succinyl-CoA (R00405, EC 6.2.1.5). Catalysed by succinyl-CoA synthetase alpha subunit: sucD (UNDKW_0625); succinyl-CoA synthetase beta subunit: sucC (UNDKW_0624).
(8) Succinyl-CoA => 2-Oxoglutarate. Reaction R01197.
(9) 2-Oxoglutarate => Isocitrate. Isocitrate + NADP+ <=> 2-Oxoglutarate + CO2 + NADPH + H+ (R00267, EC 1.1.1.42). Catalysed by isocitrate dehydrogenase: icd (UNDKW_1782).
(10) Isocitrate => cis-Aconitate. Isocitrate <=> cis-Aconitate + H2O (R01900, EC 4.2.1.3). Catalysed by aconitate hydratase: acnA (UNDKW_2731).
(11) cis-Aconitate => Citrate. Citrate <=> cis-Aconitate + H2O (R01325, EC 4.2.1.3). Catalysed by aconitate hydratase: acnA.
(12) Citrate => (3S)-Citryl-CoA. Reaction R01322.
(13) (3S)-Citryl-CoA => Oxaloacetate + Acetyl-CoA. Reaction R00354.

Further reactions:
- Acetyl-CoA => Malonyl-CoA. ATP + Acetyl-CoA + HCO3- <=> ADP + Orthophosphate + Malonyl-CoA (R00742, EC 6.4.1.2). Catalysed by acetyl-CoA carboxylase, biotin carboxylase subunit: accC (UNDKW_4545); acetyl-CoA carboxylase carboxyl transferase subunit alpha: accA (UNDKW_2774); acetyl-CoA carboxylase carboxyl transferase subunit beta: accD (UNDKW_2858); acetyl-CoA carboxylase biotin carboxyl carrier protein: fabE (UNDKW_4546).
- Acetoacetyl-CoA => Acetyl-CoA. 2 Acetyl-CoA <=> CoA + Acetoacetyl-CoA (R00238, EC 2.3.1.9). Catalysed by acetyl-CoA C-acetyltransferase: UNDKW_2691, UNDKW_3162, UNDKW_5401, phbA (UNDKW_5748).
- 10-Formyltetrahydrofolate => 5,10-Methenyltetrahydrofolate. 5,10-Methenyltetrahydrofolate + H2O <=> 10-Formyltetrahydrofolate + H+ (R01655, EC 3.5.4.9). Catalysed by methylenetetrahydrofolate dehydrogenase (NADP+) / methenyltetrahydrofolate cyclohydrolase: folD (UNDKW_1317).
- 5,10-Methenyltetrahydrofolate => 5,10-Methylenetetrahydrofolate. 5,10-Methylenetetrahydrofolate + NADP+ <=> 5,10-Methenyltetrahydrofolate + NADPH (R01220, EC 1.5.1.5). Catalysed by methylenetetrahydrofolate dehydrogenase (NADP+) / methenyltetrahydrofolate cyclohydrolase: folD.
- 5,10-Methylenetetrahydrofolate => 5-Methyltetrahydrofolate. 5-Methyltetrahydrofolate + NAD+ <=> 5,10-Methylenetetrahydrofolate + NADH + H+ (R07168, EC 1.5.1.54). Catalysed by methylenetetrahydrofolate reductase (NADH): metF (UNDKW_0534).
- Acetate => Acetyl-CoA. ATP + Acetate + CoA <=> AMP + Diphosphate + Acetyl-CoA (R00235, EC 6.2.1.1). Catalysed by acetyl-CoA synthetase: acsA (UNDKW_2357), UNDKW_2807.

Modules complete in this genome:
- Phosphate acetyltransferase-acetate kinase pathway, acetyl-CoA => acetate (M00579)
